Organism: Cognatundibacterium oligocarboniphilum. Proteins placed by automatic annotation (unreviewed entries).

Other members. Genes: efp (HV832_13700, A0A850QIC4)

Pathway: polypeptide chain elongation (protein biosynthesis) in Cognatundibacterium oligocarboniphilum.
